2-deoxy-D-ribose 1-phosphate degradation in Acanthaster planci

Class: Carbohydrate degradation. Proteins placed by automatic annotation (unreviewed entries).

Sub-pathway: D-glyceraldehyde 3-phosphate and acetaldehyde from 2-deoxy-alpha-D-ribose 1-phosphate
Step 2 of 2: deoxyribose-phosphate aldolase (EC 4.1.2.4). Genes: LOC110985618 (A0A8B7Z9W5)
  2-deoxy-D-ribose 5-phosphate = D-glyceraldehyde 3-phosphate + acetaldehyde [RHEA:12821]
